# Cell cycle organisation > mitosis and meiosis > meiotic recombination > meiotic double strand break initiation > accessory protein (PRD1/MEI1)

Organism: Punica granatum
Source: MapMan bin assignment (PLAZA 5.0)

Genes assigned to this bin (1):
- PGR083G1656

Identifier: 13.3.5.2.2
Parent bin: Cell cycle organisation > mitosis and meiosis > meiotic recombination > meiotic double strand break initiation
